Glyoxylate and dicarboxylate metabolism - Pocillopora damicornis (lace coral)
KEGG pathway pdam00630
Organism: Pocillopora damicornis (lace coral) (Eukaryotes > Animals > other Eumetazoa > Cnidarians)
Derived from the reference map by orthology, which does not show that the pathway is active here.
Class: Metabolism > Carbohydrate metabolism

Propanoyl-CoA metabolism, propanoyl-CoA => succinyl-CoA (module M00741, complete in this genome):
1. Propanoyl-CoA => (S)-Methylmalonyl-CoA. ATP + Propanoyl-CoA + HCO3- <=> ADP + Orthophosphate + (S)-Methylmalonyl-CoA (R01859, EC 6.4.1.3). Catalysed by propionyl-CoA carboxylase alpha subunit: 113673143; propionyl-CoA carboxylase beta subunit: 113669874.
2. (S)-Methylmalonyl-CoA => (R)-Methylmalonyl-CoA. (R)-Methylmalonyl-CoA <=> (S)-Methylmalonyl-CoA (R02765, EC 5.1.99.1). Catalysed by methylmalonyl-CoA/ethylmalonyl-CoA epimerase: 113672648.
3. (R)-Methylmalonyl-CoA <=> Succinyl-CoA (R00833, EC 5.4.99.2). Catalysed by methylmalonyl-CoA mutase: 113684245.

Photorespiration (module M00532, partly present):
1. D-Ribulose 1,5-bisphosphate => 2-Phosphoglycolate + 3-Phospho-D-glycerate. Reaction R03140. No gene is listed for this step.
2. 2-Phosphoglycolate => Glycolate. 2-Phosphoglycolate + H2O <=> Glycolate + Orthophosphate (R01334, EC 3.1.3.18). Catalysed by phosphoglycolate phosphatase: 113680921.
3. Glycolate + Oxygen <=> Glyoxylate + Hydrogen peroxide (R00475, EC 1.1.3.15). Catalysed by (S)-2-hydroxy-acid oxidase: 113671181, 113677328.
4. Hydrogen peroxide => Oxygen. 2 Hydrogen peroxide <=> Oxygen + 2 H2O (R00009, EC 1.11.1.6). Catalysed by catalase: 113674752, 113674839.
5. From the product of step 3: Glyoxylate + L-Glutamate => 2-Oxoglutarate + Glycine. Glycine + 2-Oxoglutarate <=> Glyoxylate + L-Glutamate (R00372, EC 2.6.1.44). Catalysed by alanine-glyoxylate transaminase / serine-glyoxylate transaminase / serine-pyruvate transaminase: 113671821, 113671855.
* Alternative to step 5: Glyoxylate => Glycine. L-Alanine + Glyoxylate <=> Pyruvate + Glycine (R00369, EC 2.6.1.44). Catalysed by alanine-glyoxylate transaminase / serine-glyoxylate transaminase / serine-pyruvate transaminase: 113671821, 113671855.
6. Glycine => L-Serine. 5,10-Methylenetetrahydrofolate + Glycine + H2O <=> Tetrahydrofolate + L-Serine (R00945, EC 2.1.2.1). Catalysed by glycine hydroxymethyltransferase: 113686384, 113676007.
7. L-Serine + Glyoxylate <=> Hydroxypyruvate + Glycine (R00588, EC 2.6.1.45). Catalysed by alanine-glyoxylate transaminase / serine-glyoxylate transaminase / serine-pyruvate transaminase: 113671821, 113671855.
8. Hydroxypyruvate => D-Glycerate. D-Glycerate + NAD+ <=> Hydroxypyruvate + NADH + H+ (R01388, EC 1.1.1.81). Catalysed by glyoxylate/hydroxypyruvate reductase: 113665004. Alternatively: D-Glycerate + NADP+ <=> Hydroxypyruvate + NADPH + H+ (R01392, EC 1.1.1.79, 1.1.1.81). Catalysed by glyoxylate/hydroxypyruvate reductase: 113665004.
9. D-Glycerate => 3-Phospho-D-glycerate. Reaction R01514. No gene is listed for this step.
10. From the product of step 7: Glycine => Ammonia. Glycine + Tetrahydrofolate + NAD+ <=> 5,10-Methylenetetrahydrofolate + Ammonia + CO2 + NADH + H+ (R01221, EC 1.4.1.27). Catalysed by glycine cleavage system P protein (glycine dehydrogenase): 113668909; dihydrolipoyl dehydrogenase: 113681900; glycine cleavage system T protein (aminomethyltransferase): 113686505; glycine cleavage system H protein: 113665675.

Glyoxylate cycle (module M00012, partly present):
1. Acetyl-CoA + Oxaloacetate <=> Citrate. Citrate + CoA <=> Acetyl-CoA + H2O + Oxaloacetate (R00351, EC 2.3.3.1). Catalysed by citrate synthase: 113684219.
2. Citrate <=> cis-Aconitate. Citrate <=> cis-Aconitate + H2O (R01325, EC 4.2.1.3). Catalysed by aconitate hydratase: 113670515, 113668294.
3. cis-Aconitate <=> Isocitrate. Isocitrate <=> cis-Aconitate + H2O (R01900, EC 4.2.1.3). Catalysed by aconitate hydratase: 113670515, 113668294.
4. Isocitrate => Glyoxylate. Reaction R00479. No gene is listed for this step.
5. Acetyl-CoA + Glyoxylate => (S)-Malate. Reaction R00472 or R00473 then R10612. No gene is listed for this step.
6. (S)-Malate <=> Oxaloacetate. (S)-Malate + NAD+ <=> Oxaloacetate + NADH + H+ (R00342, EC 1.1.1.37). Catalysed by malate dehydrogenase: 113667217; malate dehydrogenase: 113686005.

Further reactions:
* Acetyl-CoA => Acetoacetyl-CoA. 2 Acetyl-CoA <=> CoA + Acetoacetyl-CoA (R00238, EC 2.3.1.9). Catalysed by acetyl-CoA C-acetyltransferase: 113678796, 113671983.
* (2S)-Ethylmalonyl-CoA <=> (2R)-Ethylmalonyl-CoA (R09979, EC 5.1.99.1). Catalysed by methylmalonyl-CoA/ethylmalonyl-CoA epimerase: 113672648.
* Glycolate <=> Glyoxylate. Glycolate + NADP+ <=> Glyoxylate + NADPH + H+ (R00465, EC 1.1.1.79). Catalysed by glyoxylate/hydroxypyruvate reductase: 113665004.
* L-Glutamate => L-Glutamine. ATP + L-Glutamate + Ammonia <=> ADP + Orthophosphate + L-Glutamine (R00253, EC 6.3.1.2). Catalysed by glutamine synthetase: 113677116, 113678434.
* D-Glycerate => 2-Phospho-D-glycerate. D-Glycerate + ATP <=> 2-Phospho-D-glycerate + ADP (R08572, EC 2.7.1.165). Catalysed by glycerate 2-kinase: 113677920.
* Acetate => Acetyl-CoA. ATP + Acetate + CoA <=> AMP + Diphosphate + Acetyl-CoA (R00235, EC 6.2.1.1). Catalysed by acetyl-CoA synthetase: 113686215.
* 4-Hydroxy-2-oxoglutarate <=> Pyruvate + Glyoxylate (R00470, EC 4.1.3.16). Catalysed by 4-hydroxy-2-oxoglutarate aldolase: 113686876.
* N-Formylderivatives => Formate. L-Formylkynurenine + H2O <=> Formate + L-Kynurenine (R01959, EC 3.5.1.9). Catalysed by arylformamidase: 113670920.

Modules complete in this genome:
* Propanoyl-CoA metabolism, propanoyl-CoA => succinyl-CoA (M00741)
* Glycine cleavage system (M00621)
